Organism: Caenorhabditis elegans

Inferred computationally, by protein orthology, from the curated human pathway; names of forms and residue numbers follow that pathway's proteins.

Steps:

Step 1. D-glucose(out) = D-glucose(in)
Glc [cytosol] -> Glc [Golgi lumen]
Enzyme or catalyst: SLC2A1 tetramer [Golgi membrane], D-glucose transmembrane transporter activity
Where:
  Glc = D-glucopyranose
  SLC2A1 tetramer = complex of 4 SLC2A1 (fdgt-1)
Evidence (PubMed): 10759149

Genes (1): fdgt-1

These steps make up the pathway: Lactose synthesis
Reactome R-CEL-5653890; GO: lactose biosynthetic process (GO:0005989)

Parent pathway: Carbohydrate metabolism

Evidence (PubMed): 806951